# Sphingolipid metabolism - Tachysurus fulvidraco (yellow catfish)
KEGG pathway tfd00600
Organism: Tachysurus fulvidraco (yellow catfish) (Eukaryotes > Animals > Fishes > Siluriformes)
Genes are placed on KEGG's reference pathway by orthology. The organism may not use every step.
Class: Metabolism > Lipid metabolism

[Sphingosine biosynthesis (module M00099, complete in this genome)]
Step 1: Palmitoyl-CoA => 3-Dehydrosphinganine. Palmitoyl-CoA + L-Serine <=> 3-Dehydrosphinganine + CoA + CO2 (R01281, EC 2.3.1.50). Catalysed by serine palmitoyltransferase: sptlc1 (113639363), sptlc2a (113651067).
Step 2: 3-Dehydrosphinganine => Sphinganine. Sphinganine + NADP+ <=> 3-Dehydrosphinganine + NADPH + H+ (R02978, EC 1.1.1.102). Catalysed by 3-dehydrosphinganine reductase: kdsr (113640098).
Step 3: Sphinganine => Dihydroceramide. Acyl-CoA + Sphinganine <=> CoA + Dihydroceramide (R06517, EC 2.3.1.291, 2.3.1.297, 2.3.1.298, 2.3.1.299). Catalysed by sphingoid base N-stearoyltransferase: cers1 (113650366); sphingoid base N-palmitoyltransferase: cers5 (113639059), cers6 (113654356); very-long-chain ceramide synthase: cers2a (113641288), cers4b (113645133), cers2b (113648509), cers4a (113651092); very-long-chain ceramide synthase / ultra-long-chain ceramide synthase: cers3b (113649636), cers3a (113652894).
Step 4: Dihydroceramide => N-Acylsphingosine. Dihydroceramide + 2 Ferrocytochrome b5 + Oxygen + 2 H+ <=> N-Acylsphingosine + 2 Ferricytochrome b5 + 2 H2O (R06519, EC 1.14.19.17). Catalysed by sphingolipid 4-desaturase/C4-monooxygenase: degs2 (113659546), degs1 (113660740).
Step 5: N-Acylsphingosine => Sphingosine. N-Acylsphingosine + H2O <=> Fatty acid + Sphingosine (R01494, EC 3.5.1.23). Catalysed by alkaline ceramidase: acer1 (113654653), acer2 (113657488); acid ceramidase: asah1b (113635536), asah1a (113635578); neutral ceramidase: asah2 (113653529).

[Lactosylceramide biosynthesis (module M00066, complete in this genome)]
Step 1: N-Acylsphingosine => Glucosylceramide. UDP-glucose + N-Acylsphingosine <=> UDP + Glucosylceramide (R01497, EC 2.4.1.80). Catalysed by ceramide glucosyltransferase: ugcg (113653079).
Step 2: Glucosylceramide => Lactosylceramide. Glucosylceramide + UDP-alpha-D-galactose <=> Lactosylceramide + UDP (R03354, EC 2.4.1.274). Catalysed by beta-1,4-galactosyltransferase 6: b4galt6 (113664015); beta-1,4-galactosyltransferase 5: b4galt5 (113649366).

[Sphingosine degradation (module M00100, complete in this genome)]
Step 1: Sphingosine => Sphingosine 1-phosphate. Sphingosine + ATP <=> Sphingosine 1-phosphate + ADP (R01926, EC 2.7.1.91). Catalysed by sphingosine kinase: 113663689.
Step 2: Sphingosine 1-phosphate => Ethanolamine phosphate. Sphingosine 1-phosphate <=> Ethanolamine phosphate + Hexadecenal (R06516, EC 4.1.2.27). Catalysed by sphinganine-1-phosphate aldolase: sgpl1 (113636294).

[Sulfoglycolipids biosynthesis, ceramide/1-alkyl-2-acylglycerol => sulfatide/seminolipid (module M00067, complete in this genome)]
Step 1: N-Acylsphingosine => Galactosylceramide. UDP-alpha-D-galactose + N-Acylsphingosine <=> UDP + Galactosylceramide (R01500, EC 2.4.1.47). Catalysed by ceramide galactosyltransferase: ugt8 (113660716).
Step 2: Galactosylceramide => Sulfatide. 3'-Phosphoadenylyl sulfate + Galactosylceramide <=> Adenosine 3',5'-bisphosphate + Sulfatide (R04017, EC 2.8.2.11). Catalysed by galactosylceramide sulfotransferase: gal3st1b (113638325), gal3st1a (113653245).
Step 3: New starting compound: 1-Alkyl-2-acylglycerol => Galactosyl-1-alkyl-2-acylglycerol. 1-Alkyl-2-acylglycerol + UDP-alpha-D-galactose <=> Galactosyl-1-alkyl-2-acylglycerol + UDP (R10804, EC 2.4.1.47). Catalysed by ceramide galactosyltransferase: ugt8.
Step 4: Galactosyl-1-alkyl-2-acylglycerol => Seminolipid. 3'-Phosphoadenylyl sulfate + Galactosyl-1-alkyl-2-acylglycerol <=> Adenosine 3',5'-bisphosphate + Seminolipid (R10805, EC 2.8.2.11). Catalysed by galactosylceramide sulfotransferase: gal3st1b, gal3st1a.

[Further reactions]
  Dihydroceramide => Sphinganine. Dihydroceramide + H2O <=> Fatty acid + Sphinganine (R06518, EC 3.5.1.23). Catalysed by dihydroceramidase: acer3 (113650336); acid ceramidase: asah1b, asah1a; neutral ceramidase: asah2.
  Sphinganine => Sphinganine 1-phosphate. ATP + Sphinganine <=> ADP + Sphinganine 1-phosphate (R02976, EC 2.7.1.91). Catalysed by sphingosine kinase: 113663689.
  Sphinganine 1-phosphate => Ethanolamine phosphate. Sphinganine 1-phosphate <=> Ethanolamine phosphate + Hexadecanal (R02464, EC 4.1.2.27). Catalysed by sphinganine-1-phosphate aldolase: sgpl1.
  Sphinganine 1-phosphate => Sphinganine. Sphinganine 1-phosphate + H2O <=> Sphinganine + Orthophosphate (R06520, EC 3.1.3.4). Catalysed by phospholipid phosphatase: plpp2a (113645192), 113648480, plpp1b (113656312), plpp3 (113658703), plpp1a (113661316); sphingosine-1-phosphate phosphatase 1: sgpp1a (113644517), sgpp1b (113656550); sphingosine-1-phosphate phosphotase 2: sgpp2 (113637873).
  Phytoceramide => Phytosphingosine. Phytoceramide + H2O <=> Fatty acid + Phytosphingosine (R06528, EC 3.5.1.23). Catalysed by acid ceramidase: asah1b, asah1a; neutral ceramidase: asah2.
  N-Acylsphingosine => Ceramide 1-phosphate. ATP + N-Acylsphingosine <=> ADP + Ceramide 1-phosphate (R01495, EC 2.7.1.138). Catalysed by ceramide kinase: zgc:158263 (113641672), cerk (113645697).
  Ceramide 1-phosphate => N-Acylsphingosine. Ceramide 1-phosphate + H2O <=> N-Acylsphingosine + Orthophosphate (R06522, EC 3.1.3.4). Catalysed by phospholipid phosphatase: plpp2a, 113648480, plpp1b, plpp3, plpp1a; sphingosine-1-phosphate phosphatase 1: sgpp1a, sgpp1b; sphingosine-1-phosphate phosphotase 2: sgpp2.
  Galactosylceramide => N-Acylsphingosine. Galactosylceramide + H2O <=> D-Galactose + N-Acylsphingosine (R03617, EC 3.2.1.46). Catalysed by galactosylceramidase: galca (113648311), galcb (113651188).
  Sphingomyelin => N-Acylsphingosine. Sphingomyelin + H2O <=> N-Acylsphingosine + Choline phosphate (R02541, EC 3.1.4.12). Catalysed by sphingomyelin phosphodiesterase: smpd1 (113644855); sphingomyelin phosphodiesterase 2: smpd2b (113643211); sphingomyelin phosphodiesterase 3: smpd5 (113634362), smpd3 (113651473); sphingomyelin phosphodiesterase 4: smpd4 (113638633); ectonucleotide pyrophosphatase/phosphodiesterase family member 7: 113650486, zgc:153896 (113650540), enpp7.2 (113662562).
  N-Acylsphingosine <=> Sphingomyelin. N-Acylsphingosine + Phosphatidylcholine <=> Sphingomyelin + 1,2-Diacyl-sn-glycerol (R08969, EC 2.7.8.27). Catalysed by sphingomyelin synthase / ceramide phosphoethanolamine synthase / phosphatidylethanolamine phospholipase C: sgms2a (113642482), sgms2b (113652995), sgms1b (113653531), sgms1a (113662054).
  N-Acylsphingosine => Ceramide phosphoethanolamine. Phosphatidylethanolamine + N-Acylsphingosine <=> Ceramide phosphoethanolamine + 1,2-Diacyl-sn-glycerol (R13541, EC 2.7.8.48). Catalysed by sphingomyelin synthase / ceramide phosphoethanolamine synthase / phosphatidylethanolamine phospholipase C: sgms2a, sgms2b, sgms1b, sgms1a; ceramide phosphoethanolamine synthase / phosphatidylethanolamine phospholipase C: 113634818, samd8a (113651315).
  Sulfatide => Galactosylceramide. Sulfatide + H2O <=> Galactosylceramide + Sulfate (R04856, EC 3.1.6.8). Catalysed by arylsulfatase A: arsa (113652305).
  Digalactosylceramide => Digalactosylceramide sulfate. 3'-Phosphoadenylyl sulfate + Digalactosylceramide <=> Adenosine 3',5'-bisphosphate + Digalactosylceramide sulfate (R05105, EC 2.8.2.11). Catalysed by galactosylceramide sulfotransferase: gal3st1b, gal3st1a.
  Sphingosine => N-Acylsphingosine. Acyl-CoA + Sphingosine <=> CoA + N-Acylsphingosine (R01496, EC 2.3.1.291, 2.3.1.297, 2.3.1.298, 2.3.1.299). Catalysed by sphingoid base N-stearoyltransferase: cers1; sphingoid base N-palmitoyltransferase: cers5, cers6; very-long-chain ceramide synthase: cers2a, cers4b, cers2b, cers4a; very-long-chain ceramide synthase / ultra-long-chain ceramide synthase: cers3b, cers3a.
  Sphingosine => Psychosine. UDP-alpha-D-galactose + Sphingosine <=> UDP + Psychosine (R01928, EC 2.4.1.47). Catalysed by ceramide galactosyltransferase: ugt8.
  Psychosine => Sphingosine. Psychosine + H2O <=> D-Galactose + Sphingosine (R13179, EC 3.2.1.46). Catalysed by galactosylceramidase: galca, galcb.
  Glucosylceramide => N-Acylsphingosine. Glucosylceramide + H2O <=> D-Glucose + N-Acylsphingosine (R01498, EC 3.2.1.45). Catalysed by glucosylceramidase: gba1 (113644288); non-lysosomal glucosylceramidase: gba2 (113663122).
  Lactosylceramide => Glucosylceramide. Lactosylceramide + H2O <=> Glucosylceramide + D-Galactose (R03355, EC 3.2.1.23). Catalysed by beta-galactosidase: glb1 (113643910).
  Lactosylceramide => Lactosylceramide sulfate. 3'-Phosphoadenylyl sulfate + Lactosylceramide <=> Adenosine 3',5'-bisphosphate + Lactosylceramide sulfate (R12960, EC 2.8.2.11). Catalysed by galactosylceramide sulfotransferase: gal3st1b, gal3st1a.
  Lactosylceramide sulfate => Lactosylceramide. Lactosylceramide sulfate + H2O <=> Lactosylceramide + Sulfate (R12961, EC 3.1.6.8). Catalysed by arylsulfatase A: arsa.
  Lactosylceramide sulfate => Gangliotriaosylceramide-II3 sulfate. UDP-N-acetyl-D-galactosamine + Lactosylceramide sulfate <=> UDP + Gangliotriaosylceramide-II3 sulfate (R12962, EC 2.4.1.92). Catalysed by (N-Acetylneuraminyl)-galactosylglucosylceramide N-acetylgalactosaminyltransferase: b4galnt1a (113658252), b4galnt1b (113660538).
  Gangliotriaosylceramide-II3 sulfate => Lactosylceramide sulfate. Gangliotriaosylceramide-II3 sulfate + H2O <=> Lactosylceramide sulfate + N-Acetyl-D-galactosamine (R12963, EC 3.2.1.52). Catalysed by hexosaminidase: hexa (113660192), hexb (113663351).
  Sphingosine 1-phosphate => Sphingosine. Sphingosine 1-phosphate + H2O <=> Sphingosine + Orthophosphate (R06521, EC 3.1.3.4). Catalysed by phospholipid phosphatase: plpp2a, 113648480, plpp1b, plpp3, plpp1a; sphingosine-1-phosphate phosphatase 1: sgpp1a, sgpp1b; sphingosine-1-phosphate phosphotase 2: sgpp2.
  GM4 => Galactosylceramide. Galactosylceramide + N-Acetylneuraminate <=> GM4 + H2O (R04018, EC 3.2.1.18). Catalysed by sialidase-1: neu1 (113634762); sialidase-2/3/4: 113635392, neu4 (113640303).
  Globoside => alpha-D-Galactosyl-(1->4)-beta-D-galactosyl-(1->4)-beta-D-glucosyl-(1<->1)-ceramide. alpha-D-Galactosyl-(1->4)-beta-D-galactosyl-(1->4)-beta-D-glucosyl-(1<->1)-ceramide + N-Acetyl-D-galactosamine <=> Globoside + H2O (R04184, EC 3.2.1.52). Catalysed by hexosaminidase: hexa, hexb.
  D-Galactosyl-N-acetyl-D-galactosaminyl-(N-acetylneuraminyl)-D-galactosyl-D-glucosylceramide => N-Acetyl-D-galactosaminyl-(N-acetylneuraminyl)-D-galactosyl-D-glucosylceramide. D-Galactosyl-N-acetyl-D-galactosaminyl-(N-acetylneuraminyl)-D-galactosyl-D-glucosylceramide + H2O <=> N-Acetyl-D-galactosaminyl-(N-acetylneuraminyl)-D-galactosyl-D-glucosylceramide + D-Galactose (R04633, EC 3.2.1.23). Catalysed by beta-galactosidase: glb1.
  N-Acetyl-D-galactosaminyl-(N-acetylneuraminyl)-D-galactosyl-D-glucosylceramide => GM3. N-Acetyl-D-galactosaminyl-(N-acetylneuraminyl)-D-galactosyl-D-glucosylceramide + H2O <=> GM3 + N-Acetyl-D-galactosamine (R04586, EC 3.2.1.52). Catalysed by hexosaminidase: hexa, hexb.
  GM3 => Lactosylceramide. Lactosylceramide + N-Acetylneuraminate <=> GM3 + H2O (R03491, EC 3.2.1.18). Catalysed by sialidase-1: neu1; sialidase-2/3/4: 113635392, neu4.
  GA1 => GA2. GA1 + H2O <=> GA2 + D-Galactose (R05112, EC 3.2.1.23). Catalysed by beta-galactosidase: glb1.
  GA2 => Lactosylceramide. GA2 + H2O <=> Lactosylceramide + N-Acetyl-D-galactosamine (R03492, EC 3.2.1.52). Catalysed by hexosaminidase: hexa, hexb.
  D-Glucosylsphingosine => Sphingosine. D-Glucosylsphingosine + H2O <=> D-Glucose + Sphingosine (R13178, EC 3.2.1.45). Catalysed by glucosylceramidase: gba1; non-lysosomal glucosylceramidase: gba2.

[Other genes on the map]
  psap (113655283): prosaposin isoform X1 [K12382]
  113655284: prosaposin-like isoform X5 [K12382]
  gm2a (113635820): ganglioside GM2 activator [K12383]

[Modules complete in this genome]
  Lactosylceramide biosynthesis (M00066)
  Sphingosine biosynthesis (M00099)
  Sphingosine degradation (M00100)
  Sulfoglycolipids biosynthesis, ceramide/1-alkyl-2-acylglycerol => sulfatide/seminolipid (M00067)
  Ceramide biosynthesis (M00094)
